A KEGG organism pathway
Organism: Ostrea edulis (European flat oyster) (Eukaryotes > Animals > other Protostomes > Mollusks)
Projected from a reference pathway through KEGG orthologs, so not all of it need apply to this organism.

Reactions:
* 3-Methyl-2-oxobutanoic acid => L-Valine. L-Valine + 2-Oxoglutarate <=> 3-Methyl-2-oxobutanoic acid + L-Glutamate (R01214, EC 2.6.1.42). Catalysed by branched-chain amino acid aminotransferase: 125683015.
* (S)-3-Methyl-2-oxopentanoic acid => L-Isoleucine. L-Isoleucine + 2-Oxoglutarate <=> (S)-3-Methyl-2-oxopentanoic acid + L-Glutamate (R02199, EC 2.6.1.42). Catalysed by branched-chain amino acid aminotransferase: 125683015.
* L-Threonine => 2-Oxobutanoate. L-Threonine <=> 2-Oxobutanoate + Ammonia (R00996, EC 4.3.1.19). Catalysed by threonine dehydratase: 125670165; L-serine/L-threonine ammonia-lyase: 125649382.
* L-Leucine <=> 4-Methyl-2-oxopentanoate. L-Leucine + 2-Oxoglutarate <=> 4-Methyl-2-oxopentanoate + L-Glutamate (R01090, EC 2.6.1.42). Catalysed by branched-chain amino acid aminotransferase: 125683015.

The pathway described above: Valine, leucine and isoleucine biosynthesis - Ostrea edulis (European flat oyster)
KEGG pathway oed00290
Class: Metabolism > Amino acid metabolism
